Urate degradation in Jaapia argillacea MUCL 33604

Class: Purine metabolism. Proteins placed by automatic annotation (unreviewed entries).

Sub-pathway: (S)-allantoin from urate
Step 1 of 3: factor independent urate hydroxylase (EC 1.7.3.3). Genes: JAAARDRAFT_33647 (A0A067Q640)
  urate + O2 + H2O = 5-hydroxyisourate + H2O2 [RHEA:21368]
